L-lysine degradation via saccharopine pathway in Stutzerimonas stutzeri A1501

Class: Amino-acid degradation. Proteins placed by automatic annotation (unreviewed entries).

Sub-pathway: glutaryl-CoA from L-lysine
Step 6 of 6: dihydrolipoyllysine-residue succinyltransferase (EC 2.3.1.61). Genes: sucB (PST_1876, A4VKP9)
  N(6)-[(R)-dihydrolipoyl]-L-lysyl-[protein] + succinyl-CoA = N(6)-[(R)-S(8)-succinyldihydrolipoyl]-L-lysyl-[protein] + CoA [RHEA:15213]
